# Predicted complex CALHM2-INKA1
Organism: Homo sapiens
Complex Portal accession: CPX-16469

Components:
- INKA1 (PAK4-inhibitor INKA1, UniProt Q96EL1)
- CALHM2 (Calcium homeostasis modulator protein 2, UniProt Q9HA72)

hu.MAP: huMAP3_05882.1
Evidence: machine learning method evidence used in automatic assertion (ECO:0008004)